# Folate biosynthesis - Eleftheria terrae
KEGG pathway etb00790
Organism: Eleftheria terrae (Prokaryotes > Bacteria > Betaproteobacteria > Eleftheria)
Projected from a reference pathway through KEGG orthologs, so not all of it need apply to this organism.
Class: Metabolism > Metabolism of cofactors and vitamins

[Tetrahydrofolate biosynthesis, GTP => THF (module M00126, complete in this genome)]
1. GTP => Formamidopyrimidine nucleoside triphosphate. GTP + H2O <=> Formamidopyrimidine nucleoside triphosphate (R00428, EC 3.5.4.16). Catalysed by GTP cyclohydrolase IA: N7L95_20650.
2. Formamidopyrimidine nucleoside triphosphate => 2,5-Diaminopyrimidine nucleoside triphosphate. Formamidopyrimidine nucleoside triphosphate + H2O <=> 2,5-Diaminopyrimidine nucleoside triphosphate + Formate (R05046, EC 3.5.4.16). Catalysed by GTP cyclohydrolase IA: N7L95_20650.
3. 2,5-Diaminopyrimidine nucleoside triphosphate <=> 2,5-Diamino-6-(5'-triphosphoryl-3',4'-trihydroxy-2'-oxopentyl)-amino-4-oxopyrimidine (R05048, EC 3.5.4.16). Catalysed by GTP cyclohydrolase IA: N7L95_20650.
4. 2,5-Diamino-6-(5'-triphosphoryl-3',4'-trihydroxy-2'-oxopentyl)-amino-4-oxopyrimidine => 7,8-Dihydroneopterin 3'-triphosphate. 7,8-Dihydroneopterin 3'-triphosphate + H2O <=> 2,5-Diamino-6-(5'-triphosphoryl-3',4'-trihydroxy-2'-oxopentyl)-amino-4-oxopyrimidine (R04639, EC 3.5.4.16). Catalysed by GTP cyclohydrolase IA: N7L95_20650.
5. 7,8-Dihydroneopterin 3'-triphosphate => Dihydroneopterin phosphate. 7,8-Dihydroneopterin 3'-triphosphate + H2O <=> Dihydroneopterin phosphate + Diphosphate (R04638, EC 3.6.1.67). Catalysed by dihydroneopterin triphosphate diphosphatase: nudB (N7L95_20610).
6. Dihydroneopterin phosphate => 7,8-Dihydroneopterin. Reaction R04621. No gene is listed for this step.
* Alternative to steps 5-6: 7,8-Dihydroneopterin 3'-triphosphate => 7,8-Dihydroneopterin. 7,8-Dihydroneopterin 3'-triphosphate + 3 H2O <=> 7,8-Dihydroneopterin + 3 Orthophosphate (R04620, EC 3.1.3.1). Catalysed by alkaline phosphatase D: N7L95_02020, N7L95_06535, N7L95_15955, N7L95_17215.
7. 7,8-Dihydroneopterin => 6-(Hydroxymethyl)-7,8-dihydropterin. 7,8-Dihydroneopterin <=> Glycolaldehyde + 6-(Hydroxymethyl)-7,8-dihydropterin (R03504, EC 4.1.2.25). Catalysed by 7,8-dihydroneopterin aldolase/epimerase/oxygenase: N7L95_12520.
8. 6-(Hydroxymethyl)-7,8-dihydropterin => 6-Hydroxymethyl-7,8-dihydropterin diphosphate. ATP + 6-(Hydroxymethyl)-7,8-dihydropterin <=> AMP + 6-Hydroxymethyl-7,8-dihydropterin diphosphate (R03503, EC 2.7.6.3). Catalysed by 2-amino-4-hydroxy-6-hydroxymethyldihydropteridine diphosphokinase: folK (N7L95_07180).
9. From the product of step 7: 6-(Hydroxymethyl)-7,8-dihydropterin => Dihydropteroate. 6-(Hydroxymethyl)-7,8-dihydropterin + 4-Aminobenzoate <=> Dihydropteroate + H2O (R03066, EC 2.5.1.15). Catalysed by dihydropteroate synthase: folP (N7L95_04985).
10. From the product of step 8: 6-Hydroxymethyl-7,8-dihydropterin diphosphate => Dihydropteroate. 6-Hydroxymethyl-7,8-dihydropterin diphosphate + 4-Aminobenzoate <=> Diphosphate + Dihydropteroate (R03067, EC 2.5.1.15). Catalysed by dihydropteroate synthase: folP.
11. Dihydropteroate => Dihydrofolate. ATP + Dihydropteroate + L-Glutamate <=> ADP + Orthophosphate + Dihydrofolate (R02237, EC 6.3.2.12, 6.3.2.17). Catalysed by dihydrofolate synthase / folylpolyglutamate synthase: folC (N7L95_22675).
12. Dihydrofolate <=> Tetrahydrofolate. Tetrahydrofolate + NAD+ <=> Dihydrofolate + NADH + H+ (R00936, EC 1.5.1.3). Catalysed by dihydrofolate reductase: N7L95_25065. Alternatively: Tetrahydrofolate + NADP+ <=> Dihydrofolate + NADPH + H+ (R00939, EC 1.5.1.3). Catalysed by dihydrofolate reductase: N7L95_25065.

[PreQ1 biosynthesis, GTP => 7-Aminomethyl-7-deazaguanine (module M00988, complete in this genome)]
1. GTP => Formamidopyrimidine nucleoside triphosphate. Reaction R00428 (N7L95_20650), as in step 1 of module M00126.
2. Formamidopyrimidine nucleoside triphosphate => 2,5-Diaminopyrimidine nucleoside triphosphate. Reaction R05046 (N7L95_20650), as in step 2 of module M00126.
3. 2,5-Diaminopyrimidine nucleoside triphosphate => 2,5-Diamino-6-(5'-triphosphoryl-3',4'-trihydroxy-2'-oxopentyl)-amino-4-oxopyrimidine. Reaction R05048 (N7L95_20650), as in step 3 of module M00126.
4. 2,5-Diamino-6-(5'-triphosphoryl-3',4'-trihydroxy-2'-oxopentyl)-amino-4-oxopyrimidine => 7,8-Dihydroneopterin 3'-triphosphate. Reaction R04639 (N7L95_20650), as in step 4 of module M00126.
5. 7,8-Dihydroneopterin 3'-triphosphate => 6-Carboxy-5,6,7,8-tetrahydropterin. 7,8-Dihydroneopterin 3'-triphosphate + H2O <=> 6-Carboxy-5,6,7,8-tetrahydropterin + Acetaldehyde + Triphosphate (R09959, EC 4.1.2.50). Catalysed by 6-pyruvoyltetrahydropterin/6-carboxytetrahydropterin synthase: N7L95_15345.
6. 6-Carboxy-5,6,7,8-tetrahydropterin => 7-Carboxy-7-carbaguanine. 6-Carboxy-5,6,7,8-tetrahydropterin <=> 7-Carboxy-7-carbaguanine + Ammonia (R10002, EC 4.3.99.3). Catalysed by 7-carboxy-7-deazaguanine synthase: queE (N7L95_15340).
7. 7-Carboxy-7-carbaguanine => 7-Cyano-7-carbaguanine. 2 ATP + Ammonia + 7-Carboxy-7-carbaguanine <=> 2 AMP + 2 Diphosphate + 7-Cyano-7-carbaguanine (R09978, EC 6.3.4.20). Catalysed by 7-cyano-7-deazaguanine synthase: queC (N7L95_13925).
8. 7-Cyano-7-carbaguanine => 7-Aminomethyl-7-carbaguanine. 7-Aminomethyl-7-carbaguanine + 2 NADP+ <=> 7-Cyano-7-carbaguanine + 2 NADPH + 2 H+ (R07605, EC 1.7.1.13). Catalysed by 7-cyano-7-deazaguanine reductase: queF (N7L95_02250).

[Molybdenum cofactor biosynthesis, GTP => molybdenum cofactor (module M00880, complete in this genome)]
1. GTP => (8S)-3',8-Cyclo-7,8-dihydroguanosine 5'-triphosphate. GTP + S-Adenosyl-L-methionine + Reduced acceptor <=> (8S)-3',8-Cyclo-7,8-dihydroguanosine 5'-triphosphate + 5'-Deoxyadenosine + L-Methionine + Acceptor (R09394, EC 4.1.99.22). Catalysed by GTP 3',8-cyclase: moaA (N7L95_04785).
2. (8S)-3',8-Cyclo-7,8-dihydroguanosine 5'-triphosphate => Precursor Z. (8S)-3',8-Cyclo-7,8-dihydroguanosine 5'-triphosphate + H2O <=> Precursor Z + Diphosphate (R11372, EC 4.6.1.17). Catalysed by cyclic pyranopterin monophosphate synthase: moaC (N7L95_15075).
3. Precursor Z => Molybdopterin. Precursor Z + 2 Thiocarboxy-[sulfur-carrier protein] <=> Molybdopterin + 2 Sulfur-carrier protein (R09395, EC 2.8.1.12). Catalysed by molybdopterin synthase catalytic subunit: moaE (N7L95_04345).
4. Molybdopterin => Adenylated molybdopterin. ATP + Molybdopterin <=> Diphosphate + Adenylated molybdopterin (R09726, EC 2.7.7.75). Catalysed by molybdopterin adenylyltransferase: mog (N7L95_06230).
5. Adenylated molybdopterin => Molybdoenzyme molybdenum cofactor. Adenylated molybdopterin + Molybdate <=> Molybdoenzyme molybdenum cofactor + AMP + H2O (R09735, EC 2.10.1.1). Catalysed by molybdopterin molybdotransferase: N7L95_04355, N7L95_04800.

[Further reactions]
* GTP => 2,5-Diamino-6-(5-phospho-D-ribosylamino)pyrimidin-4(3H)-one. GTP + 4 H2O <=> Formate + 2,5-Diamino-6-(5-phospho-D-ribosylamino)pyrimidin-4(3H)-one + 2 Orthophosphate (R00425, EC 3.5.4.25). Catalysed by GTP cyclohydrolase II: ribA (N7L95_18915), N7L95_28310; 3,4-dihydroxy 2-butanone 4-phosphate synthase / GTP cyclohydrolase II: ribBA (N7L95_21870).
* 7,8-Dihydroneopterin 3'-triphosphate => 6-Pyruvoyltetrahydropterin. 7,8-Dihydroneopterin 3'-triphosphate <=> 6-Pyruvoyltetrahydropterin + Triphosphate (R04286, EC 4.2.3.12). Catalysed by 6-pyruvoyltetrahydropterin/6-carboxytetrahydropterin synthase: N7L95_15345.
* 7,8-Dihydroneopterin => 7,8-Dihydroxanthopterin. 7,8-Dihydroneopterin + Oxygen <=> 7,8-Dihydroxanthopterin + Formate + Glycolaldehyde (R11037, EC 1.13.11.81). Catalysed by 7,8-dihydroneopterin aldolase/epimerase/oxygenase: N7L95_12520.
* 7,8-Dihydroneopterin <=> 7,8-Dihydromonapterin (R11073, EC 5.1.99.8). Catalysed by 7,8-dihydroneopterin aldolase/epimerase/oxygenase: N7L95_12520.
* Dihydrofolate <=> Folate. Dihydrofolate + NAD+ <=> Folate + NADH + H+ (R02235, EC 1.5.1.3). Catalysed by dihydrofolate reductase: N7L95_25065.
* Folate => Tetrahydrofolate. Tetrahydrofolate + 2 NAD+ <=> Folate + 2 NADH + 2 H+ (R00937, EC 1.5.1.3). Catalysed by dihydrofolate reductase: N7L95_25065.
* Tetrahydrofolate <=> THF-L-glutamate. ATP + Tetrahydrofolate + L-Glutamate <=> ADP + Orthophosphate + THF-L-glutamate (R00942, EC 6.3.2.17). Catalysed by dihydrofolate synthase / folylpolyglutamate synthase: folC.
* Folate => Tetrahydrofolate. Tetrahydrofolate + 2 NADP+ <=> Folate + 2 NADPH + 2 H+ (R00940, EC 1.5.1.3). Catalysed by dihydrofolate reductase: N7L95_25065.
* Dihydrofolate <=> Folate. Dihydrofolate + NADP+ <=> Folate + NADPH + H+ (R02236, EC 1.5.1.3). Catalysed by dihydrofolate reductase: N7L95_25065.
* Tetrahydrobiopterin => 4a-Hydroxytetrahydrobiopterin. L-Phenylalanine + Tetrahydrobiopterin + Oxygen <=> L-Tyrosine + 4a-Hydroxytetrahydrobiopterin (R07211, EC 1.14.16.1). Catalysed by phenylalanine-4-hydroxylase: phhA (N7L95_11330).
* 4a-Hydroxytetrahydrobiopterin => Dihydrobiopterin. 4a-Hydroxytetrahydrobiopterin <=> Dihydrobiopterin + H2O (R04734, EC 4.2.1.96). Catalysed by 4a-hydroxytetrahydrobiopterin dehydratase: N7L95_11335.
* 7,8-Dihydrobiopterin => Tetrahydrobiopterin. Tetrahydrobiopterin + NADP+ <=> 7,8-Dihydrobiopterin + NADPH + H+ (R11765, EC 1.5.1.3, 1.5.1.33). Catalysed by dihydrofolate reductase: N7L95_25065; pteridine reductase: N7L95_11320.
* Molybdoenzyme molybdenum cofactor => Guanylyl molybdenum cofactor. Molybdoenzyme molybdenum cofactor + GTP <=> Guanylyl molybdenum cofactor + Diphosphate (R11581, EC 2.7.7.77). Catalysed by molybdenum cofactor guanylyltransferase: mobA (N7L95_04790).
* Molybdoenzyme molybdenum cofactor => Cytidylyl molybdenum cofactor. Molybdoenzyme molybdenum cofactor + CTP <=> Cytidylyl molybdenum cofactor + Diphosphate (R11582, EC 2.7.7.76). Catalysed by molybdenum cofactor cytidylyltransferase: N7L95_21985.
* Chorismate => 4-Amino-4-deoxychorismate. Chorismate + L-Glutamine <=> 4-Amino-4-deoxychorismate + L-Glutamate (R01716, EC 2.6.1.85). Catalysed by para-aminobenzoate synthetase / 4-amino-4-deoxychorismate lyase: pabB (N7L95_23170).
* 4-Amino-4-deoxychorismate => 4-Aminobenzoate. 4-Amino-4-deoxychorismate <=> 4-Aminobenzoate + Pyruvate (R05553, EC 4.1.3.38). Catalysed by para-aminobenzoate synthetase / 4-amino-4-deoxychorismate lyase: pabB.
* Biopterin => Tetrahydrobiopterin. Tetrahydrobiopterin + 2 NADP+ <=> Biopterin + 2 NADPH + 2 H+ (R01812, EC 1.5.1.33). Catalysed by pteridine reductase: N7L95_11320.
* Biopterin => 7,8-Dihydrobiopterin. 7,8-Dihydrobiopterin + NADP+ <=> Biopterin + NADPH + H+ (R12644, EC 1.5.1.33). Catalysed by pteridine reductase: N7L95_11320.
* THF-polyglutamate <=> THF-polyglutamate. ATP + THF-polyglutamate(n) + L-Glutamate <=> ADP + Orthophosphate + THF-polyglutamate(n+1) (R04241, EC 6.3.2.17). Catalysed by dihydrofolate synthase / folylpolyglutamate synthase: folC.

[Modules complete in this genome]
* Tetrahydrofolate biosynthesis, GTP => THF (M00126)
* Molybdenum cofactor biosynthesis, GTP => molybdenum cofactor (M00880)
* PreQ1 biosynthesis, GTP => 7-Aminomethyl-7-deazaguanine (M00988)
